A KEGG organism pathway
Organism: Borrelia maritima (Prokaryotes > Bacteria > Spirochaetota > Borreliella)
Genes are placed on KEGG's reference pathway by orthology. The organism may not use every step.
Only part of this genome's gene assignments is listed here.

## Genes
* ligA (DB723_02745): DNA ligase (NAD+) [K01972; EC 6.5.1.2]
* dnaE (DB723_02885): DNA polymerase III subunit alpha [K02337; EC 2.7.7.7]
* DB723_02255: DNA polymerase III subunit delta [K02340; EC 2.7.7.7]
* DB723_03855: hypothetical protein [K02343; EC 2.7.7.7]
* mutS (DB723_04025): DNA mismatch repair protein MutS [K03555]
* mutL (DB723_01035): DNA mismatch repair protein MutL [K03572]
* DB723_03025: ATP-dependent helicase [K03657; EC 5.6.2.4]
* recJ (DB723_01250): single-stranded-DNA-specific exonuclease [K07462; EC 3.1.-.-]

Name of this pathway: Mismatch repair - Borrelia maritima
KEGG pathway bmat03430
Class: Genetic Information Processing > Replication and repair
